Thiamine biosynthesis in Mergibacter septicus 27517-4-I1

Genome GCF_003265225.1 (Gammaproteobacteria); 5 of 11 orthologous groups present.

- ThiD, Hydroxymethylpyrimidine/phosphomethylpyrimidine kinase (COG0351; EC 2.7.1.49;EC 2.7.4.7): CEP47_RS06075 (WP_261920470.1, 262 aa)
- ThiE, Thiamine monophosphate synthase (COG0352; EC 2.5.1.3): CEP47_RS06070 (WP_261920471.1, 214 aa)
- ThiI, Adenylyl- and sulfurtransferase ThiI (COG0301; EC 2.8.1.4): CEP47_RS04055 (WP_261920835.1, 481 aa)
- ThiL, Thiamine monophosphate kinase (COG0611; EC 2.7.4.16): CEP47_RS03715 (WP_261920897.1, 341 aa)
- ThiM, Hydroxyethylthiazole kinase (COG2145; EC 2.7.1.50): CEP47_RS06065 (WP_261920472.1, 273 aa)
Not found in this genome: ThiC (COG0422), ThiS (COG2104), ThiG (COG2022), ThiH (COG1060), ThiN (COG1564), ThiR (COG1992)
